EMBL GEMs Chromobacterium subtsugae PRAA4 1: Lysine metabolism
Organism: Chromobacterium subtsugae PRAA4 1
17 reactions and 11 genes.
The model file names no subsystems; reactions are grouped by the subsystem or pathway that their identifiers have in BiGG, VMH, KEGG or MetaCyc, so a group may be only a fragment of its pathway.

reaction | equation | compartment | EC | gene rule | PMID
Lysine oxygenase | L-Lysine + O2 -> CO2 + H+ + H2O + 5-Aminopentanamide | cytosol | 1.13.12.2 | WP_081284651.1 | -
APENTAMAH | H2O + 5-Aminopentanamide -> 5-Aminopentanoate + Ammonia | cytosol | 3.5.1.30 | WP_052258073.1 | -
5-aminopentanoate:2-oxoglutarate aminotransferase | 2-Oxoglutarate + 5-Aminopentanoate <-> L-Glutamate + 5-Oxopentanoate | cytosol | 2.6.1.48 | - | -
2 aminoadipate transaminase | L-Glutamate + 2 Oxoadipate <-> 2-Oxoglutarate + L 2 Aminoadipate | cytosol | 2.6.1.39 | - | -
D Lysine2 oxoglutarate aminotransferase | 2-Oxoglutarate + D-Lysine <-> D-Glutamate + 6-Amino-2-oxohexanoate | cytosol | - | U6151_RS01655 | -
PPD2CSPp spontaneous cyclization reaction | 6-Amino-2-oxohexanoate <-> H2O + Delta1-Piperideine-2-carboxylate | cytosol | - | - | -
L PipecolateNADP 2 oxidoreductase | H+ + NADPH + Delta1-Piperideine-2-carboxylate -> NADP+ + L-Pipecolate | cytosol | 1.5.1.21 | WP_053006667.1 | -
L Pipecolateoxygen 1 6 oxidoreductase | O2 + L-Pipecolate -> H+ + Hydrogen peroxide + 2,3,4,5-Tetrahydropyridine-2-carboxylate | cytosol | 1.5.3.7 | - | -
AAPSAS | H+ + H2O + 2,3,4,5-Tetrahydropyridine-2-carboxylate <-> L 2 Aminoadipate 6 semialdehyde | cytosol | 1.2.1.31, 1.4.1.18 | - | -
L-aminoadipate-semialdehyde dehydrogenase (NADH) | H2O + NAD+ + L 2 Aminoadipate 6 semialdehyde -> 2 H+ + NADH + L 2 Aminoadipate | cytosol | 1.2.1.31 | - | -
D Lysinepyruvate aminotransferase | Pyruvate + D-Lysine <-> D-Alanine + 6-Amino-2-oxohexanoate | cytosol | - | U6151_RS01655 | -
Glutarate-semialdehyde:NAD+ oxidoreductase | H2O + NAD+ + 5-Oxopentanoate -> 2 H+ + NADH + Glutarate | cytosol | 1.2.1.20 | U6151_RS06075 or gabD or U6151_RS21065 | -
Glutaryl-CoA synthetase | ATP + CoA + Glutarate -> ADP + Phosphate + Glutaryl-CoA | cytosol | 6.2.1.6 | WP_047258561.1 | -
Glutaryl-CoA dehydrogenase (citosol) | FAD + H+ + Glutaryl-CoA -> Crotonoyl-CoA + CO2 + FADH2 | cytosol | 1.3.99.7 | U6151_RS04735 | -
Lysine racemase | L-Lysine <-> D-Lysine | cytosol | 5.1.1.9 | - | -
2 Oxoadipatelipoamde 2 oxidoreductase decarboxylating and acceptor succinylating | H+ + 2 Oxoadipate + Lipoamide -> CO2 + S-Glutaryldihydrolipoamide | cytosol | 1.2.4.2 | odhB | -
Glutaryl CoAdihydrolipoamide S succinyltransferase | CoA + S-Glutaryldihydrolipoamide -> Dihydrolipoamide + Glutaryl-CoA | cytosol | 2.3.1.61 | U6151_RS19320 | -